Polypeptide chain elongation in Halopseudomonas xinjiangensis

Class: Protein biosynthesis. Proteins placed by automatic annotation (unreviewed entries).

Other members. Genes: efp (SAMN05216421_0367, A0A1H1M488)
